Escherichia coli O157:H7 TR01

Carbohydrate-active enzymes of this genome, by CAZy family (locus or protein name [GenBank protein]).
Taxonomy ID: 83334
Lineage: cellular organisms; Bacteria; Pseudomonadati; Pseudomonadota; Gammaproteobacteria; Enterobacterales; Enterobacteriaceae; Escherichia; Escherichia coli
Glycoside Hydrolases (GH) in 56 proteins; GlycosylTransferases (GT) in 44 proteins; Carbohydrate Esterases (CE) in 6 proteins; Carbohydrate-Binding Modules (CBM) in 8 proteins

GH1 (2): EEL45_20430 [AYV43051.1]; EEL45_19385 [AYV44714.1]
GH2 (3): EEL45_02005 [AYV39812.1]; EEL45_11395 [AYV41430.1]; EEL45_21335 [AYV43209.1]
GH3 (2): EEL45_07215 [AYV40732.1]; EEL45_15975 (BglX) [AYV42230.1]
GH4 (3): EEL45_24800 [AYV43846.1]; EEL45_27235 [AYV44271.1]; EEL45_11995 [AYV41540.1]
GH8 (1): EEL45_23695 [AYV43644.1]
GH13 (4): EEL45_23930 [AYV43688.1]; EEL45_09550 [AYV41123.1]; EEL45_27860 (TreC) [AYV44388.1]; EEL45_13175 [AYV41750.1]
GH23 (4): EEL45_18550 (MltF) [AYV42708.1]; EEL45_08210 (EmtA) [AYV40905.1]; EEL45_28540 [AYV44506.1]; EEL45_20765 (MltC) [AYV43115.1]
GH23+CBM50+CBM50 (1): EEL45_01060 [AYV39650.1]
GH24 (12): EEL45_04265 [AYV40211.1]; EEL45_07435 [AYV40771.1]; EEL45_13555 [AYV41818.1]; EEL45_15690 [AYV42182.1]; EEL45_17220 [AYV42463.1]; EEL45_18950 (fragment) [AYV42778.1]; EEL45_08680 [AYV40978.1]; EEL45_09100 [AYV41045.1]; EEL45_05675 [AYV40464.1]; EEL45_14140 [AYV41907.1]; EEL45_11025 [AYV41372.1]; EEL45_15390 [AYV42130.1]
GH25 (1): EEL45_15095 [AYV42079.1]
GH31 (2): EEL45_25815 [AYV44017.1]; EEL45_24355 [AYV43769.1]
GH32 (1): EEL45_17600 [AYV42532.1]
GH37 (1): EEL45_23635 [AYV43633.1]
GH63 (1): EEL45_21355 [AYV43212.1]
GH65 (1): EEL45_09585 [AYV41130.1]
GH73 (1): EEL45_07085 (FlgJ) [AYV40706.1]
GH77 (1): EEL45_22920 [AYV43499.1]
GH102 (1): EEL45_19885 [AYV42951.1]
GH103 (1): EEL45_19310 [AYV42842.1]
GH104 (2): EEL45_07880 [AYV40848.1]; EEL45_14915 [AYV42046.1]
GH127 (1): EEL45_23960 [AYV43693.1]
GH186 (2): EEL45_06925 [AYV44576.1]; EEL45_09900 [AYV41185.1]
GHnc (4): EEL45_24575 [AYV43807.1]; EEL45_23925 [AYV43687.1]; EEL45_20105 [AYV42992.1]; EEL45_07165 (YceG) [AYV40722.1]
GT1 (1): EEL45_06650 [AYV40631.1]
GT2 (10): EEL45_23285 [AYV43570.1]; EEL45_14565 [AYV41982.1]; EEL45_14670 (WcaA) [AYV42002.1]; EEL45_06115 (PgaC) [AYV40543.1]; EEL45_06930 (MdoH) [AYV40675.1]; EEL45_14650 (WcaE) [AYV41998.1]; EEL45_23705 [AYV43646.1]; EEL45_14575 [AYV41984.1]; EEL45_24160 [AYV43732.1]; EEL45_16600 [AYV42346.1]
GT4 (6): EEL45_24200 [AYV43740.1]; EEL45_14660 (WcaC) [AYV42000.1]; EEL45_14595 (WcaL) [AYV41987.1]; EEL45_24225 [AYV43745.1]; EEL45_14550 [AYV41979.1]; EEL45_14625 (WcaI) [AYV41993.1]
GT5 (1): EEL45_23000 (GlgA) [AYV43513.1]
GT8 (2): EEL45_24205 [AYV43741.1]; EEL45_24215 [AYV43743.1]
GT9 (3): EEL45_24230 (RfaQ) [AYV43746.1]; EEL45_24185 [AYV43737.1]; EEL45_24190 (RfaC) [AYV43738.1]
GT19 (1): EEL45_00910 [AYV39626.1]
GT20 (1): EEL45_12835 [AYV41696.1]
GT26 (1): EEL45_25375 [AYV43946.1]
GT28 (1): EEL45_00465 (MurG) [AYV39539.1]
GT30 (1): EEL45_24235 [AYV43747.1]
GT35 (2): EEL45_22925 [AYV43500.1]; EEL45_22995 [AYV43512.1]
GT44 (2): EEL45_20875 [AYV43127.1]; EEL45_20880 (fragment) [AYV43128.1]
GT51 (4): EEL45_00750 [AYV39595.1]; EEL45_18355 [AYV42670.1]; EEL45_22820 [AYV43481.1]; EEL45_21995 [AYV43329.1]
GT56 (1): EEL45_25365 [AYV43944.1]
GT83 (1): EEL45_16615 [AYV42349.1]
GT119 (2): EEL45_03420 (RodA) [AYV40070.1]; EEL45_00460 [AYV39538.1]
GT120 (1): EEL45_25370 [AYV43945.1]
GT121 (1): EEL45_24195 (RfaL) [AYV43739.1]
GTnc (2): EEL45_04395 [AYV40234.1]; EEL45_20860 [AYV43125.1]
CE4+GH153 (1): EEL45_06120 (PgaB) [AYV40544.1]
CE8 (1): EEL45_04145 [AYV40192.1]
CE9 (2): EEL45_03610 [AYV40100.1]; EEL45_21625 (NagA) [AYV43261.1]
CE11 (1): EEL45_00495 [AYV39545.1]
CEnc (1): EEL45_28100 [AYV44768.1]
CBM34+GH13 (1): EEL45_02300 [AYV39865.1]
CBM48+GH13 (2): EEL45_23015 [AYV43516.1]; EEL45_23010 [AYV43515.1]
CBM50 (4): EEL45_20245 [AYV43015.1]; EEL45_19510 (NlpD) [AYV42881.1]; EEL45_12640 (MepM) [AYV41661.1]; EEL45_19120 (LysM) [AYV42809.1]